Organism: Gephyromycinifex aptenodytis NJES-13, genome GCF_012277275.1 (Actinomycetota); 5 of 7 orthologous groups of one pathway present.

- NrdD, Anaerobic ribonucleoside-triphosphate reductase (COG1328; EC 1.1.98.6): G9V96_RS03395 (WP_168581784.1, 964 aa)
- Dcd, dCTP deaminase (COG0717; EC 3.5.4.13): G9V96_RS07585 (WP_168582485.1, 191 aa)
- Dut, dUTP pyrophosphatase (dUTPase) (COG0756; EC 3.6.1.23): G9V96_RS01005 (WP_168581366.1, 155 aa)
- ThyA, Thymidylate synthase (COG0207; EC 2.1.1.45): G9V96_RS03260 (WP_168581758.1, 264 aa)
- Tmk, Thymidylate kinase (COG0125; EC 2.7.4.9): G9V96_RS12035 (WP_210424521.1, 215 aa)
Not found in this genome: Dut2 (COG4508), ThyX (COG1351)

Pathway or system: Thymidylate biosynthesis.
